Pathway: Pentose phosphate pathway - Oceaniferula spumae
KEGG pathway osu00030
Organism: Oceaniferula spumae (Prokaryotes > Bacteria > Verrucomicrobiota > Oceaniferula)
Derived from the reference map by orthology, which does not show that the pathway is active here.
Class: Metabolism > Carbohydrate metabolism

[Pentose phosphate pathway, oxidative phase, glucose-6P => ribulose-5P (module M00006, complete in this genome)]
1) beta-D-Glucose 6-phosphate => D-Glucono-1,5-lactone 6-phosphate. beta-D-Glucose 6-phosphate + NADP+ <=> D-Glucono-1,5-lactone 6-phosphate + NADPH + H+ (R02736, EC 1.1.1.363, 1.1.1.49). Catalysed by glucose-6-phosphate 1-dehydrogenase: zwf (NT6N_36400). Alternatively: beta-D-Glucose 6-phosphate + NAD+ <=> D-Glucono-1,5-lactone 6-phosphate + NADH + H+ (R10907, EC 1.1.1.363). Catalysed by glucose-6-phosphate 1-dehydrogenase: zwf.
2) D-Glucono-1,5-lactone 6-phosphate => 6-Phospho-D-gluconate. D-Glucono-1,5-lactone 6-phosphate + H2O <=> 6-Phospho-D-gluconate (R02035, EC 3.1.1.31). Catalysed by 6-phosphogluconolactonase: NT6N_27540.
3) 6-Phospho-D-gluconate => D-Ribulose 5-phosphate. 6-Phospho-D-gluconate + NADP+ <=> D-Ribulose 5-phosphate + CO2 + NADPH + H+ (R01528, EC 1.1.1.44). Catalysed by 6-phosphogluconate dehydrogenase: gndA (NT6N_37530). Alternatively: 6-Phospho-D-gluconate + NAD+ <=> D-Ribulose 5-phosphate + CO2 + NADH + H+ (R10221, EC 1.1.1.343). Catalysed by 6-phosphogluconate dehydrogenase: gndA.

[Pentose phosphate pathway (Pentose phosphate cycle) (module M00004, partly present)]
1) beta-D-Glucose 6-phosphate => D-Glucono-1,5-lactone 6-phosphate. Reaction R02736 (zwf), as in step 1 of module M00006. Alternatively: Reaction R10907 (zwf), as in step 1 of module M00006.
2) D-Glucono-1,5-lactone 6-phosphate => 6-Phospho-D-gluconate. Reaction R02035 (NT6N_27540), as in step 2 of module M00006.
3) 6-Phospho-D-gluconate => D-Ribulose 5-phosphate. Reaction R01528 (gndA), as in step 3 of module M00006. Alternatively: Reaction R10221 (gndA), as in step 3 of module M00006.
4) D-Ribulose 5-phosphate <=> D-Xylulose 5-phosphate (R01529, EC 5.1.3.1). Catalysed by ribulose-phosphate 3-epimerase: NT6N_02120, rpe (NT6N_25110).
5) From the product of step 3: D-Ribulose 5-phosphate <=> D-Ribose 5-phosphate. Reaction R01056. No gene is listed for this step.
6) D-Ribose 5-phosphate + D-Xylulose 5-phosphate <=> Sedoheptulose 7-phosphate + D-Glyceraldehyde 3-phosphate. Sedoheptulose 7-phosphate + D-Glyceraldehyde 3-phosphate <=> D-Ribose 5-phosphate + D-Xylulose 5-phosphate (R01641, EC 2.2.1.1). Catalysed by transketolase: tkt (NT6N_38800).
7) Sedoheptulose 7-phosphate + D-Glyceraldehyde 3-phosphate <=> D-Erythrose 4-phosphate + D-Fructose 6-phosphate (R08575, EC 2.2.1.2). Catalysed by transaldolase: tal (NT6N_04640).
8) D-Erythrose 4-phosphate + D-Xylulose 5-phosphate <=> D-Fructose 6-phosphate + D-Glyceraldehyde 3-phosphate. D-Fructose 6-phosphate + D-Glyceraldehyde 3-phosphate <=> D-Erythrose 4-phosphate + D-Xylulose 5-phosphate (R01067, EC 2.2.1.1). Catalysed by transketolase: tkt.
9) D-Fructose 6-phosphate <=> alpha-D-Glucose 6-phosphate. alpha-D-Glucose 6-phosphate <=> D-Fructose 6-phosphate (R13199, EC 5.3.1.9). Catalysed by glucose-6-phosphate isomerase: pgi (NT6N_37470).
10) alpha-D-Glucose 6-phosphate <=> beta-D-Glucose 6-phosphate (R02739, EC 5.3.1.9). Catalysed by glucose-6-phosphate isomerase: pgi.

[Formaldehyde assimilation, ribulose monophosphate pathway (module M00345, partly present)]
1) D-Ribulose 5-phosphate + Formaldehyde <=> D-arabino-Hex-3-ulose 6-phosphate. Reaction R05338. No gene is listed for this step.
2) D-arabino-Hex-3-ulose 6-phosphate <=> D-Fructose 6-phosphate. Reaction R05339. No gene is listed for this step.
3) D-Fructose 6-phosphate => D-Fructose 1,6-bisphosphate. ATP + D-Fructose 6-phosphate <=> ADP + D-Fructose 1,6-bisphosphate (R00756, EC 2.7.1.11). Catalysed by 6-phosphofructokinase 1: pfkA (NT6N_19770); ATP-dependent phosphofructokinase / diphosphate-dependent phosphofructokinase: NT6N_29240.
4) D-Fructose 1,6-bisphosphate <=> D-Glyceraldehyde 3-phosphate. D-Fructose 1,6-bisphosphate <=> Glycerone phosphate + D-Glyceraldehyde 3-phosphate (R01068, EC 4.1.2.13). Catalysed by fructose-bisphosphate aldolase, class II: fba (NT6N_06460).

[Further reactions]
- 2-Dehydro-3-deoxy-6-phospho-D-gluconate <=> D-Glyceraldehyde 3-phosphate + Pyruvate (R05605, EC 4.1.2.14). Catalysed by 2-dehydro-3-deoxyphosphogluconate aldolase / (4S)-4-hydroxy-2-oxoglutarate aldolase: NT6N_20600.
- D-Ribose 5-phosphate <=> 5-Phospho-alpha-D-ribose 1-diphosphate. ATP + D-Ribose 5-phosphate <=> AMP + 5-Phospho-alpha-D-ribose 1-diphosphate (R01049, EC 2.7.6.1). Catalysed by ribose-phosphate pyrophosphokinase: prs (NT6N_17810).
- 2-Dehydro-3-deoxy-D-gluconate => 2-Dehydro-3-deoxy-6-phospho-D-gluconate. ATP + 2-Dehydro-3-deoxy-D-gluconate <=> ADP + 2-Dehydro-3-deoxy-6-phospho-D-gluconate (R01541, EC 2.7.1.45). Catalysed by 2-dehydro-3-deoxygluconokinase: NT6N_02320.
- D-Fructose 6-phosphate <=> D-Fructose 1,6-bisphosphate. Diphosphate + D-Fructose 6-phosphate <=> Orthophosphate + D-Fructose 1,6-bisphosphate (R00764, EC 2.7.1.90). Catalysed by ATP-dependent phosphofructokinase / diphosphate-dependent phosphofructokinase: NT6N_29240.
- D-Fructose 1,6-bisphosphate => D-Fructose 6-phosphate. D-Fructose 1,6-bisphosphate + H2O <=> D-Fructose 6-phosphate + Orthophosphate (R00762, EC 3.1.3.11). Catalysed by fructose-1,6-bisphosphatase III: fbp (NT6N_08570).
- alpha-D-Glucose 6-phosphate <=> beta-D-Fructose 6-phosphate (R02740, EC 5.3.1.9). Catalysed by glucose-6-phosphate isomerase: pgi.
- D-Glucono-1,5-lactone => D-Gluconic acid. D-Glucono-1,5-lactone + H2O <=> D-Gluconic acid (R01519, EC 3.1.1.17). Catalysed by gluconolactonase: NT6N_22850.
- alpha-D-Ribose 1-phosphate <=> D-Ribose 5-phosphate (R01057, EC 5.4.2.2, 5.4.2.7). Catalysed by phosphoglucomutase: pgcA (NT6N_28990); phosphopentomutase: deoB (NT6N_39750).
- 2-Deoxy-D-ribose 1-phosphate <=> 2-Deoxy-D-ribose 5-phosphate (R02749, EC 5.4.2.7). Catalysed by phosphopentomutase: deoB.
- 2-Deoxy-D-ribose 5-phosphate <=> D-Glyceraldehyde 3-phosphate. 2-Deoxy-D-ribose 5-phosphate <=> D-Glyceraldehyde 3-phosphate + Acetaldehyde (R01066, EC 4.1.2.4). Catalysed by deoxyribose-phosphate aldolase: NT6N_14560.

[Modules complete in this genome]
- PRPP biosynthesis, ribose-5P => PRPP (M00005)
- Pentose phosphate pathway, oxidative phase, glucose-6P => ribulose-5P (M00006)
